Organism: Stegodyphus mimosarum. Proteins placed by automatic annotation (unreviewed entries).

Other members. Genes: X975_09520 (A0A087T7K7)

Pathway: sulfur metabolism (energy metabolism) in Stegodyphus mimosarum.
